Peptidoglycan biosynthesis in Evansella caseinilytica

Class: Cell wall biogenesis. Proteins placed by automatic annotation (unreviewed entries).

Member: D-alanine--D-alanine ligase (EC 6.3.2.4). Genes: ddl (SAMN05421736_107162, A0A1H3R3J3), ddl (SAMN05421736_109105, A0A1H3RWV1), ddl (SAMN05421736_11669, A0A1H3TUR7)
  2 D-alanine + ATP = D-alanyl-D-alanine + ADP + phosphate + H(+) [RHEA:11224]
Member: UDP-N-acetylmuramate dehydrogenase (EC 1.3.1.98). Genes: murB (SAMN05421736_103229, A0A1H3MH53)
  UDP-N-acetyl-alpha-D-muramate + NADP(+) = UDP-N-acetyl-3-O-(1-carboxyvinyl)-alpha-D-glucosamine + NADPH + H(+) [RHEA:12248]
Member: glutamate racemase (EC 5.1.1.3). Genes: murI (SAMN05421736_1173, A0A1H3TZK5), murI (SAMN05421736_1308, A0A1H3UYI9)
  L-glutamate = D-glutamate [RHEA:12813]
Member: UDP-N-acetylmuramoyl-L-alanine--D-glutamate ligase (EC 6.3.2.9). Genes: murD (SAMN05421736_103231, A0A1H3MH80)
  UDP-N-acetyl-alpha-D-muramoyl-L-alanine + D-glutamate + ATP = UDP-N-acetyl-alpha-D-muramoyl-L-alanyl-D-glutamate + ADP + phosphate + H(+) [RHEA:16429]
Member: UDP-N-acetylglucosamine 1-carboxyvinyltransferase (EC 2.5.1.7). Genes: murA (SAMN05421736_11336, A0A1H3T5D5), murA (SAMN05421736_11388, A0A1H3T8Q4)
  phosphoenolpyruvate + UDP-N-acetyl-alpha-D-glucosamine = UDP-N-acetyl-3-O-(1-carboxyvinyl)-alpha-D-glucosamine + phosphate [RHEA:18681]
Member: UDP-N-acetylmuramate--L-alanine ligase (EC 6.3.2.8). Genes: murC (SAMN05421736_10941, A0A1H3RT17)
  UDP-N-acetyl-alpha-D-muramate + L-alanine + ATP = UDP-N-acetyl-alpha-D-muramoyl-L-alanine + ADP + phosphate + H(+) [RHEA:23372]
Member: UDP-N-acetylmuramoyl-L-alanyl-D-glutamate--2,6-diaminopimelate ligase (EC 6.3.2.13). Genes: murE (SAMN05421736_103234, A0A1H3MIH9)
  UDP-N-acetyl-alpha-D-muramoyl-L-alanyl-D-glutamate + meso-2,6-diaminopimelate + ATP = UDP-N-acetyl-alpha-D-muramoyl-L-alanyl-gamma-D-glutamyl-meso-2,6-diaminopimelate + ADP + phosphate + H(+) [RHEA:23676]
Member: UDP-N-acetylmuramoyl-tripeptide--D-alanyl-D-alanine ligase (EC 6.3.2.10). Genes: murF (SAMN05421736_11670, A0A1H3TUP5)
  D-alanyl-D-alanine + UDP-N-acetyl-alpha-D-muramoyl-L-alanyl-gamma-D-glutamyl-meso-2,6-diaminopimelate + ATP = UDP-N-acetyl-alpha-D-muramoyl-L-alanyl-gamma-D-glutamyl-meso-2,6-diaminopimeloyl-D-alanyl-D-alanine + ADP + phosphate + H(+) [RHEA:28374]
Member: phospho-N-acetylmuramoyl-pentapeptide-transferase (EC 2.7.8.13). Genes: mraY (SAMN05421736_103232, A0A1H3MJ25)
  UDP-N-acetyl-alpha-D-muramoyl-L-alanyl-gamma-D-glutamyl-meso-2,6-diaminopimeloyl-D-alanyl-D-alanine + di-trans,octa-cis-undecaprenyl phosphate = di-trans,octa-cis-undecaprenyl diphospho-N-acetyl-alpha-D-muramoyl-L-alanyl-D-glutamyl-meso-2,6-diaminopimeloyl-D-alanyl-D-alanine + UMP [RHEA:28386]
Member: undecaprenyldiphospho-muramoylpentapeptide beta-N-acetylglucosaminyltransferase (EC 2.4.1.227). Genes: murG (SAMN05421736_112112, A0A1H3SXI2)
  di-trans,octa-cis-undecaprenyl diphospho-N-acetyl-alpha-D-muramoyl-L-alanyl-D-glutamyl-meso-2,6-diaminopimeloyl-D-alanyl-D-alanine + UDP-N-acetyl-alpha-D-glucosamine = di-trans,octa-cis-undecaprenyl diphospho-[N-acetyl-alpha-D-glucosaminyl-(1->4)]-N-acetyl-alpha-D-muramoyl-L-alanyl-D-glutamyl-meso-2,6-diaminopimeloyl-D-alanyl-D-alanine + UDP + H(+) [RHEA:31227]
Other members. Genes: SAMN05421736_101294 (A0A1H3GUW0), amj (SAMN05421736_101494, A0A1H3HGI1), SAMN05421736_102211 (A0A1H3KP57), SAMN05421736_102314 (A0A1H3L073), SAMN05421736_102371 (A0A1H3L5Z3), SAMN05421736_103235 (A0A1H3MIJ8), SAMN05421736_103236 (A0A1H3MIN5), SAMN05421736_104297 (A0A1H3P3R1), SAMN05421736_111117 (A0A1H3SNE6), SAMN05421736_111118 (A0A1H3SPN3), SAMN05421736_11719 (A0A1H3TZU3), murJ (SAMN05421736_12325, A0A1H3ULL1), SAMN05421736_12940 (A0A1H3UYB3)
